Xylan Metabolism in Anditalea andensis LY1
Subsystem of EMBL GEMs Anditalea andensis LY1, a genome-scale metabolic model of Anditalea andensis LY1. It holds 6 reactions and 4 genes.
The model file names no subsystems; reactions are grouped by the subsystem or pathway that their identifiers have in BiGG, VMH, KEGG or MetaCyc, so a group may be only a fragment of its pathway.

1. Alpha-glucuronidase, de-branching xylan (GLCURS1)
   H2O + Xylan (4 backbone units, 1 glcur side chain) <=> D-Glucuronate + Xylotetraose  (cytosol)
   Genes: WP_035068676.1

2. Exo-xylosidase (XYLOS1)
   3 H2O + Xylotetraose <=> 4 D-Xylose  (cytosol)
   Genes: WP_035069327.1

3. Exo-xylosidase (XYLOS2)
   2 H2O + Xylotriose <=> 3 D-Xylose  (cytosol)
   Genes: WP_035069327.1

4. Exo-xylosidase (XYLOS3)
   H2O + Xylobiose <=> 2 D-Xylose  (cytosol)
   Genes: WP_035069327.1

5. Xylanase (endo-acting) (extracellular) (XYL2e)
   H2O + Xylan (12 backbone units, 3 glcur side chain) => Xylan (4 backbone units, 1 glcur side chain) + Xylan (8 backbone units, 2 glcur side chain)  (extracellular space)
   Genes: WP_035068679.1 or WP_051720147.1

6. Xylanase (endo-acting) (extracellular) (XYLe)
   H2O + Xylan (8 backbone units, 2 glcur side chain) => 2 Xylan (4 backbone units, 1 glcur side chain)  (extracellular space)
   Genes: WP_035068679.1 or WP_051720147.1

Genes: WP_035068676.1, WP_035068679.1, WP_051720147.1, WP_035069327.1